A KEGG organism pathway
Organism: Candidatus Dehalogenimonas loeffleri (Prokaryotes > Bacteria > Chloroflexota > Dehalogenimonas)
Projected from a reference pathway through KEGG orthologs, so not all of it need apply to this organism.
Only part of this genome's gene assignments is listed here.

Reactions
- D-Glucose 1-phosphate => dTDP-glucose. dTTP + D-Glucose 1-phosphate <=> Diphosphate + dTDP-glucose (R02328, EC 2.7.7.24). Catalysed by UDP-N-acetylglucosamine diphosphorylase / glucose-1-phosphate thymidylyltransferase / UDP-N-acetylgalactosamine diphosphorylase / glucosamine-1-phosphate N-acetyltransferase / galactosamine-1-phosphate N-acetyltransferase: glmU (V8247_07615).
- N-Acetyl-alpha-D-glucosamine 1-phosphate => UDP-N-acetyl-alpha-D-glucosamine. UTP + N-Acetyl-alpha-D-glucosamine 1-phosphate <=> Diphosphate + UDP-N-acetyl-alpha-D-glucosamine (R00416, EC 2.7.7.23). Catalysed by UDP-N-acetylglucosamine diphosphorylase / glucose-1-phosphate thymidylyltransferase / UDP-N-acetylgalactosamine diphosphorylase / glucosamine-1-phosphate N-acetyltransferase / galactosamine-1-phosphate N-acetyltransferase: glmU.

Name of this pathway: O-Antigen nucleotide sugar biosynthesis - Candidatus Dehalogenimonas loeffleri
KEGG pathway dlf00541
Class: Metabolism > Glycan biosynthesis and metabolism
